Folate Metabolism in Exiguobacterium sibiricum 255 15
Subsystem of EMBL GEMs Exiguobacterium sibiricum 255 15, a genome-scale metabolic model of Exiguobacterium sibiricum 255 15. It holds 9 reactions and 8 genes.
The model file names no subsystems; reactions are grouped by the subsystem or pathway that their identifiers have in BiGG, VMH, KEGG or MetaCyc, so a group may be only a fragment of its pathway.

- 2-Amino-4-hydroxy-6-(erythro-1,2,3-trihydroxypropyl)dihydropteridine triphosphate + 3 H2O => Dihydroneopterin + 2 H+ + 3 Phosphate in the cytosol. Alkaline phosphatase  Dihydroneopterin (EC 3.1.3.1), encoded by WP_012371574.1.
- ATP + Formate + 5,6,7,8-Tetrahydrofolate => 10-Formyltetrahydrofolate + ADP + Phosphate in the cytosol. Formate-tetrahydrofolate ligase (EC 6.3.4.3), encoded by WP_012369484.1.
- H2O + 5,10-Methenyltetrahydrofolate <=> 10-Formyltetrahydrofolate + H+ in the cytosol. Methenyltetrahydrofolate cyclohydrolase (EC 3.5.4.9), encoded by WP_012369484.1 or WP_012369808.1.
- Glycolaldehyde + H2O + NAD+ => Glycolate + 2 H+ + NADH in the cytosol. Glycolaldehyde dehydrogenase (EC 1.2.1.21), encoded by WP_012369303.1 or WP_012369435.1.
- ATP + 2 Amino 4 hydroxy 6 hydroxymethyl 7 8 dihydropteridine => AMP + H+ + 2 Amino 4 hydroxy 6 hydroxymethyl 7 8 dihydropteridine diphosphate in the cytosol. 2-amino-4-hydroxy-6-hydroxymethyldihydropteridine diphosphokinase, encoded by WP_012368975.1.
- 4-Aminobenzoate + 2 Amino 4 hydroxy 6 hydroxymethyl 7 8 dihydropteridine diphosphate => Dihydropteroate + Diphosphate in the cytosol. Dihydropteroate synthase (EC 2.5.1.15), encoded by WP_012368973.1.
- 5,10-Methylenetetrahydrofolate + NADP+ <=> 5,10-Methenyltetrahydrofolate + NADPH in the cytosol. Methylenetetrahydrofolate dehydrogenase (NADP) (EC 1.5.1.5), encoded by WP_012369808.1.
- 7,8-Dihydrofolate + NADP+ <=> NADPH + Folate in the cytosol. Dihydrofolate reductase, encoded by WP_012370612.1.
- NADPH + Folate => 7,8-Dihydrofolate + NADP+ in the cytosol. Folate reductase (EC 1.5.1.3), encoded by WP_012370612.1.